Guanine degradation in Sarcophilus harrisii

Class: Purine metabolism. Proteins placed by automatic annotation (unreviewed entries).

Sub-pathway: xanthine from guanine
Step 1 of 1: guanine deaminase (EC 3.5.4.3). Genes: GDA (G3VE28)
  guanine + H2O + H(+) = xanthine + NH4(+) [RHEA:14665]
